2-deoxy-D-ribose 1-phosphate degradation in Romboutsia lituseburensis DSM 797

Class: Carbohydrate degradation. Proteins placed by automatic annotation (unreviewed entries).

Sub-pathway: D-glyceraldehyde 3-phosphate and acetaldehyde from 2-deoxy-alpha-D-ribose 1-phosphate
Step 2 of 2: deoxyribose-phosphate aldolase (EC 4.1.2.4). Genes: deoC (SAMN04515677_10413, A0A1G9NMU7), deoC (SAMN04515677_105220, A0A1G9QHV5)
  2-deoxy-D-ribose 5-phosphate = D-glyceraldehyde 3-phosphate + acetaldehyde [RHEA:12821]
